Protoheme biosynthesis in Vibrio superstes NBRC 103154

Class: Porphyrin-containing compound metabolism. Proteins placed by automatic annotation (unreviewed entries).

Sub-pathway: protoheme from protoporphyrin-IX
Step 1 of 1: protoporphyrin ferrochelatase (EC 4.98.1.1); coproporphyrin ferrochelatase (EC 4.99.1.9). Genes: hemH (VSU01S_08230, A0A511QMM0)
  heme b + 2 H(+) = protoporphyrin IX + Fe(2+) [RHEA:22584]
  Fe-coproporphyrin III + 2 H(+) = coproporphyrin III + Fe(2+) [RHEA:49572]

Not placed at a step:
Other members. Genes: VSU01S_38110 (A0A511QXW6)
